MapMan bin: Phytohormone action > salicylic acid > biosynthesis
Species: Sorghum bicolor
Database: MapMan bin assignment (PLAZA 5.0)
Identifier: 11.8.1
Parent bin: Phytohormone action > salicylic acid
Child terms with annotated genes: Phytohormone action > salicylic acid > biosynthesis > isochorismate synthase (1)

Phytohormone action > salicylic acid > biosynthesis > isochorismate synthase (1):
- LOC8055573 (isochorismate synthase 2, chloroplastic)
